Propanoate metabolism in Bacillus amyloliquefaciens subsp amyloliquefaciens DC 12
Subsystem of AGORA2 Bacillus amyloliquefaciens subsp amyloliquefaciens DC 12, a genome-scale metabolic model of Bacillus amyloliquefaciens subsp amyloliquefaciens DC 12, version 2.01. It holds 14 reactions and 32 genes.

1. 2-Hydroxybutyrate:NAD+ Oxidoreductase (2HBO), EC 1.1.1.27
   2-Hydroxybutyrate + NAD+ <=> 2-Oxobutanoate + H+ + NADH  (cytosol)
   Genes: g.207940.CDS.3340

2. Acetoacetyl Coenzyme A:Acetate Coa-Transferase (AACOAT), EC 6.2.1.16
   Acetoacetate + ATP + CoA => Acetoacetyl-CoA + AMP + Diphosphate  (cytosol)
   Genes: unknown gene and (g.207940.CDS.1661 or g.207940.CDS.2258 or g.207940.CDS.1350 or g.207940.CDS.1513 or g.207940.CDS.3118 or g.207940.CDS.233 or g.207940.CDS.2945 or g.207940.CDS.3673 or g.207940.CDS.668 or g.207940.CDS.1472 or g.207940.CDS.1218 or g.207940.CDS.1357 or g.207940.CDS.1229 or g.207940.CDS.1738 or g.207940.CDS.3380 or g.207940.CDS.1627 or g.207940.CDS.1724 or g.207940.CDS.1177 or g.207940.CDS.1850 or g.207940.CDS.1087)

3. methylmalonyl-CoA epimerase (MME), EC 5.1.99.1
   (R)-methylmalonyl-CoA(5-) <=> (S)-methylmalonyl-CoA(5-)  (cytosol)
   Genes: g.207940.CDS.1630

4. (S)-Methylmalonyl-CoA hydrolase (MMCOAH)
   H2O + (S)-methylmalonyl-CoA(5-) <=> Methylmalonate + CoA + H+  (cytosol)
   Genes: g.207940.CDS.655

5. S 2 Methyl 3 oxopropanoyl CoA pyruvate carboxyltransferase (PYRCT)
   (S)-methylmalonyl-CoA(5-) + Pyruvate <=> Oxaloacetate + Propanoyl-CoA  (cytosol)
   Genes: g.207940.CDS.702

6. Malonyl CoA pyruvate carboxytransferase (MALCOAPYRCT)
   Malonyl-CoA + Pyruvate <=> Acetyl-CoA + Oxaloacetate  (cytosol)
   Genes: g.207940.CDS.702

7. 2-Methylcitrate Synthase (MCITS), EC 2.3.3.5
   H2O + Oxaloacetate + Propanoyl-CoA => 2-methylcitrate(3-) + CoA + H+  (cytosol)
   Genes: g.207940.CDS.1800

8. 2-methylcitrate dehydratase (MCITD), EC 4.2.1.79
   2-methylcitrate(3-) => (Z)-but-2-ene-1,2,3-tricarboxylate + H2O  (cytosol)
   Genes: g.207940.CDS.1727

9. 2-Methylisocitrate Dehydratase (MICITDr), EC 4.2.1.99
   (Z)-but-2-ene-1,2,3-tricarboxylate + H2O <=> (2S,3R)-3-hydroxybutane-1,2,3-tricarboxylate  (cytosol)
   Genes: g.207940.CDS.1528

10. methylisocitrate lyase (MCITL2), EC 4.1.3.30
   (2S,3R)-3-hydroxybutane-1,2,3-tricarboxylate <=> Pyruvate + Succinate  (cytosol)
   Genes: g.207940.CDS.973

11. Phosphate acetyltransferase (PTA2), EC 2.3.1.8
   phosphate + Propanoyl-CoA => CoA + Propanoyl phosphate  (cytosol)
   Genes: g.207940.CDS.2552

12. Propionate kinase (PPAKr), EC 2.7.2.1
   ADP + Propanoyl phosphate <=> ATP + Propionate  (cytosol)
   Genes: g.207940.CDS.1949

13. Acetate Coenzyme A Ligase (ADP-Forming) (ACCOAL), EC 6.2.1.13
   ATP + CoA + Propionate => ADP + phosphate + Propanoyl-CoA  (cytosol)
   Genes: unknown gene and g.207940.CDS.2398

14. 3-Oxopropanoate:NADP+ oxidoreductase (decarboxylating, CoA-acetylating) (MMSAD5)
   CoA + 3-oxopropanoate + NADP+ <=> H+ + Malonyl-CoA + NADPH  (cytosol)
   Genes: g.207940.CDS.1454

Genes: g.207940.CDS.3340, g.207940.CDS.1661, g.207940.CDS.2258, g.207940.CDS.1350, g.207940.CDS.1513, g.207940.CDS.3118, g.207940.CDS.233, g.207940.CDS.2945, g.207940.CDS.3673, g.207940.CDS.668, g.207940.CDS.1472, g.207940.CDS.1218, g.207940.CDS.1357, g.207940.CDS.1229, g.207940.CDS.1738, g.207940.CDS.3380, g.207940.CDS.1627, g.207940.CDS.1724, g.207940.CDS.1177, g.207940.CDS.1850, g.207940.CDS.1087, g.207940.CDS.2398, g.207940.CDS.702, g.207940.CDS.1727, g.207940.CDS.973, g.207940.CDS.1800, g.207940.CDS.1528, g.207940.CDS.655, g.207940.CDS.1630, g.207940.CDS.1454, g.207940.CDS.1949, g.207940.CDS.2552